7,8-dihydroneopterin triphosphate biosynthesis in Candidatus Cloacimonas acidaminivorans str. Evry

Class: Cofactor biosynthesis. Proteins placed by automatic annotation (unreviewed entries).

Sub-pathway: 7,8-dihydroneopterin triphosphate from GTP
Step 1 of 1: GTP cyclohydrolase I (EC 3.5.4.16). Genes: folE2 (CLOAM0916, B0VHH4)
  GTP + H2O = 7,8-dihydroneopterin 3'-triphosphate + formate + H(+) [RHEA:17473]
